MapMan bin: Protein biosynthesis > organelle machinery > plastidial ribosome biogenesis > large ribosomal subunit proteome > component cL38
Species: Zea mays
Database: MapMan bin assignment (MapMan store resource 537)
Identifier: 17.6.2.2.33
Parent bin: Protein biosynthesis > organelle machinery > plastidial ribosome biogenesis > large ribosomal subunit proteome

Genes assigned to this bin (1):
- LOC100284517 (uncharacterized LOC100284517)
